Citrate cycle (TCA cycle) - Thiomicrorhabdus sediminis
KEGG pathway thig00020
Organism: Thiomicrorhabdus sediminis (Prokaryotes > Bacteria > other Gammaproteobacteria > Thiomicrorhabdus)
The steps and any description are KEGG's general ones. This genome's genes are matched to them by orthology.
Class: Metabolism > Carbohydrate metabolism

Citrate cycle, first carbon oxidation, oxaloacetate => 2-oxoglutarate (module M00010, complete in this genome)
1. Oxaloacetate + Acetyl-CoA <=> Citrate. Citrate + CoA <=> Acetyl-CoA + H2O + Oxaloacetate (R00351, EC 2.3.3.5). Catalysed by 2-methylcitrate synthase: FE785_01895.
2. Citrate <=> Isocitrate. Citrate <=> cis-Aconitate + H2O (R01325, EC 4.2.1.3). Catalysed by aconitate hydratase 2 / 2-methylisocitrate dehydratase: acnB (FE785_06285). Then: Isocitrate <=> cis-Aconitate + H2O (R01900, EC 4.2.1.3). Catalysed by aconitate hydratase 2 / 2-methylisocitrate dehydratase: acnB. Alternatively: Citrate <=> Isocitrate (R01324, EC 4.2.1.3). Catalysed by aconitate hydratase 2 / 2-methylisocitrate dehydratase: acnB.
3. Isocitrate => 2-Oxoglutarate. Isocitrate + NADP+ <=> Oxalosuccinate + NADPH + H+ (R01899, EC 1.1.1.42). Catalysed by isocitrate dehydrogenase: FE785_06520. Then: Oxalosuccinate <=> 2-Oxoglutarate + CO2 (R00268, EC 1.1.1.42). Catalysed by isocitrate dehydrogenase: FE785_06520. Alternatively: Isocitrate + NADP+ <=> 2-Oxoglutarate + CO2 + NADPH + H+ (R00267, EC 1.1.1.42). Catalysed by isocitrate dehydrogenase: FE785_06520.

Pyruvate oxidation, pyruvate => acetyl-CoA (module M00307, complete in this genome)
1. Pyruvate + Thiamin diphosphate => 2-(alpha-Hydroxyethyl)thiamine diphosphate. Pyruvate + Thiamin diphosphate <=> 2-(alpha-Hydroxyethyl)thiamine diphosphate + CO2 (R00014, EC 1.2.4.1). Catalysed by pyruvate dehydrogenase E1 component: aceE (FE785_04990).
2. 2-(alpha-Hydroxyethyl)thiamine diphosphate + Enzyme N6-(lipoyl)lysine <=> [Dihydrolipoyllysine-residue acetyltransferase] S-acetyldihydrolipoyllysine + Thiamin diphosphate (R03270, EC 1.2.4.1). Catalysed by pyruvate dehydrogenase E1 component: aceE.
3. [Dihydrolipoyllysine-residue acetyltransferase] S-acetyldihydrolipoyllysine <=> Acetyl-CoA + Enzyme N6-(dihydrolipoyl)lysine. Acetyl-CoA + Enzyme N6-(dihydrolipoyl)lysine <=> CoA + [Dihydrolipoyllysine-residue acetyltransferase] S-acetyldihydrolipoyllysine (R02569, EC 2.3.1.12). Catalysed by pyruvate dehydrogenase E2 component (dihydrolipoyllysine-residue acetyltransferase): aceF (FE785_04995).
Alternative to steps 1-3: Pyruvate => Acetyl-CoA. Pyruvate + CoA + NAD+ <=> Acetyl-CoA + CO2 + NADH + H+ (R00209, EC 1.2.1.104). Catalysed by pyruvate dehydrogenase E1 component: aceE; dihydrolipoyl dehydrogenase: lpdA (FE785_05000); pyruvate dehydrogenase E2 component (dihydrolipoyllysine-residue acetyltransferase): aceF.
4. Enzyme N6-(dihydrolipoyl)lysine <=> Enzyme N6-(lipoyl)lysine. Enzyme N6-(dihydrolipoyl)lysine + NAD+ <=> Enzyme N6-(lipoyl)lysine + NADH + H+ (R07618, EC 1.8.1.4). Catalysed by dihydrolipoyl dehydrogenase: lpdA.

Citrate cycle (TCA cycle, Krebs cycle) (module M00009, partly present)
1. Acetyl-CoA + Oxaloacetate <=> Citrate. Reaction R00351 (FE785_01895), as in step 1 of module M00010.
2. Citrate <=> Isocitrate. Reaction R01325 (acnB), as in step 2 of module M00010. Then: Reaction R01900 (acnB), as in step 2 of module M00010. Alternatively: Reaction R01324 (acnB), as in step 2 of module M00010.
3. Isocitrate => 2-Oxoglutarate. Reaction R01899 (FE785_06520), as in step 3 of module M00010. Then: Reaction R00268 (FE785_06520), as in step 3 of module M00010. Alternatively: Reaction R00267 (FE785_06520), as in step 3 of module M00010.
4. 2-Oxoglutarate + Enzyme N6-(lipoyl)lysine => [Dihydrolipoyllysine-residue succinyltransferase] S-succinyldihydrolipoyllysine. Reaction R00621 then R03316 or R01700. No gene is listed for this step.
5. [Dihydrolipoyllysine-residue succinyltransferase] S-succinyldihydrolipoyllysine <=> Succinyl-CoA + Enzyme N6-(dihydrolipoyl)lysine. Reaction R02570. No gene is listed for this step.
6. Enzyme N6-(dihydrolipoyl)lysine <=> Enzyme N6-(lipoyl)lysine. Reaction R07618 (lpdA), as in step 4 of module M00307.
7. Succinyl-CoA <=> Succinate. ATP + Succinate + CoA <=> ADP + Orthophosphate + Succinyl-CoA (R00405, EC 6.2.1.5). Catalysed by succinyl-CoA synthetase alpha subunit: sucD (FE785_04925); succinyl-CoA synthetase beta subunit: sucC (FE785_04920).
8. Succinate <=> Fumarate. Quinone + Succinate <=> Hydroquinone + Fumarate (R02164, EC 1.3.5.1). Catalysed by succinate dehydrogenase flavoprotein subunit: sdhA (FE785_06425); succinate dehydrogenase iron-sulfur subunit: FE785_06430; succinate dehydrogenase cytochrome b subunit: sdhC (FE785_06415); succinate dehydrogenase membrane anchor subunit: sdhD (FE785_06420).
9. Fumarate <=> (S)-Malate. (S)-Malate <=> Fumarate + H2O (R01082, EC 4.2.1.2). Catalysed by fumarate hydratase, class II: FE785_04725.
10. (S)-Malate => Oxaloacetate. (S)-Malate + Quinone <=> Oxaloacetate + Hydroquinone (R00361, EC 1.1.5.4). Catalysed by malate dehydrogenase (quinone): FE785_09615.

Modules complete in this genome
Citrate cycle, first carbon oxidation, oxaloacetate => 2-oxoglutarate (M00010)
Pyruvate oxidation, pyruvate => acetyl-CoA (M00307)
